Organism: Physcomitrium patens
Source: MapMan bin assignment (PLAZA 5.0)

Genes assigned to this bin (3):
- LOC112293573 (serine/threonine-protein kinase AtPK2/AtPK19)
- LOC112277327 (serine/threonine-protein kinase AtPK2/AtPK19)
- LOC112289794 (serine/threonine-protein kinase AtPK2/AtPK19)

MapMan bin: Multi-process regulation > TOR (Target Of Rapamycin) signalling > TOR kinase substrates > TOR-dependent ribosomal protein S6 kinase (S6K)
Identifier: 27.10.2.1
Parent bin: Multi-process regulation > TOR (Target Of Rapamycin) signalling > TOR kinase substrates
